Sulfur metabolism - Flexistipes sinusarabici
KEGG pathway fsi00920
Organism: Flexistipes sinusarabici (Prokaryotes > Bacteria > Deferribacterota > Flexistipes)
The steps and any description are KEGG's general ones. This genome's genes are matched to them by orthology.
Class: Metabolism > Energy metabolism

Sulfur is an essential element for life and the metabolism of organic sulfur compounds plays an important role in the global sulfur cycle. Sulfur occurs in various oxidation states ranging from +6 in sulfate to -2 in sulfide (H2S). Sulfate reduction can occur in both an energy consuming assimilatory pathway and an energy producing dissimilatory pathway. The assimilatory pathway, which is found in a wide range of organisms, produces reduced sulfur compounds for the biosynthesis of S-containing amino acids and does not lead to direct excretion of sulfide. In the dissimilatory pathway, which is restricted to obligatory anaerobic bacterial and archaeal lineages, sulfate (or sulfur) is the terminal electron acceptor of the respiratory chain producing large quantities of inorganic sulfide. Both pathways start from the activation of sulfate by reaction with ATP to form adenylyl sulfate (APS). In the assimilatory pathway APS is converted to 3'-phosphoadenylyl sulfate (PAPS) and then reduced to sulfite, and sulfite is further reduced to sulfide by the assimilatory sulfite reductase. In the dissimilatory pathway APS is directly reduced to sulfite, and sulfite is further reduced to sulfide by the dissimilatory sulfite reductase. The capacity for oxidation of sulfur is quite widespread among bacteria and archaea, comprising phototrophs and chemolithoautotrophs. The SOX (sulfur-oxidation) system is a well-known sulfur oxidation pathway and is found in both photosynthetic and non-photosynthetic sulfur-oxidizing bacteria. Green sulfur bacteria and purple sulfur bacteria carry out anoxygenic photosynthesis with reduced sulfur compounds such as sulfide and elemental sulfur, as well as thiosulfate (in some species with the SOX system), as the electron donor for photoautotrophic growth. In some chemolithoautotrophic sulfur oxidizers (such as Thiobacillus denitrificans), it has been suggested that dissimilatory sulfur reduction enzymes operate in the reverse direction, forming a sulfur oxidation pathway from sulfite to APS and then to sulfate.

[Assimilatory sulfate reduction, sulfate => H2S (module M00176, complete in this genome)]
1. Sulfate <=> Adenylyl sulfate. ATP + Sulfate <=> Diphosphate + Adenylyl sulfate (R00529, EC 2.7.7.4). Catalysed by bifunctional enzyme CysN/CysC: Flexsi_0312; sulfate adenylyltransferase subunit 2: Flexsi_0310.
2. Adenylyl sulfate => 3'-Phosphoadenylyl sulfate. ATP + Adenylyl sulfate <=> ADP + 3'-Phosphoadenylyl sulfate (R00509, EC 2.7.1.25). Catalysed by bifunctional enzyme CysN/CysC: Flexsi_0312.
3. 3'-Phosphoadenylyl sulfate => Sulfite. Thioredoxin + 3'-Phosphoadenylyl sulfate <=> Thioredoxin disulfide + Sulfite + Adenosine 3',5'-bisphosphate (R02021, EC 1.8.4.8). Catalysed by phosphoadenosine phosphosulfate reductase: Flexsi_0578.
4. Sulfite <=> Hydrogen sulfide. Hydrogen sulfide + 6 Oxidized ferredoxin + 3 H2O <=> Sulfite + 6 Reduced ferredoxin + 6 H+ (R00859, EC 1.8.7.1). Catalysed by sulfite reductase (ferredoxin): Flexsi_0583.

[Cysteine biosynthesis, serine => cysteine (module M00021, complete in this genome)]
1. L-Serine => O-Acetyl-L-serine. L-Serine + Acetyl-CoA <=> O-Acetyl-L-serine + CoA (R00586, EC 2.3.1.30). Catalysed by serine O-acetyltransferase: Flexsi_2108.
2. O-Acetyl-L-serine + Hydrogen sulfide => L-Cysteine. O-Acetyl-L-serine + Hydrogen sulfide <=> L-Cysteine + Acetate (R00897, EC 2.5.1.47). Catalysed by cysteine synthase: Flexsi_0612.

[Further reactions]
  3'-Phosphoadenylyl sulfate => Adenylyl sulfate. 3'-Phosphoadenylyl sulfate + H2O <=> Adenylyl sulfate + Orthophosphate (R00508, EC 3.1.3.7). Catalysed by 3'(2'), 5'-bisphosphate nucleotidase: Flexsi_0309, Flexsi_2315.
  Methanethiol => Dimethyl sulfide. S-Adenosyl-L-methionine + Methanethiol <=> S-Adenosyl-L-homocysteine + Dimethyl sulfide (R11546, EC 2.1.1.334). Catalysed by methanethiol S-methyltransferase: Flexsi_1539.
  Thiosulfate <=> Hydrogen sulfide + Sulfite. Thiosulfate + Menaquinol <=> Sulfite + Hydrogen sulfide + Menaquinone (R10149, EC 1.8.5.5). Catalysed by thiosulfate reductase / polysulfide reductase chain A: Flexsi_1504, Flexsi_1512.
  L-Homoserine => O-Succinyl-L-homoserine. Succinyl-CoA + L-Homoserine <=> CoA + O-Succinyl-L-homoserine (R01777, EC 2.3.1.46). Catalysed by homoserine O-acetyltransferase/O-succinyltransferase: Flexsi_2112.

[Compounds on the reference map, across all species]
Acetate; Succinate; 3'-Phosphoadenylyl sulfate; Adenosine 3',5'-bisphosphate; Sulfate; L-Serine; L-Methionine; Acetaldehyde; Sulfur; Sulfite; L-Cysteine; L-Homocysteine; Propanoate; Adenylyl sulfate; Taurine; L-Homoserine; Hydrogen sulfide; Thiosulfate; Methanethiol; Acrylic acid; Dimethyl sulfide; Propenoyl-CoA; O-Acetyl-L-serine; 3-Hydroxypropanoate; O-Succinyl-L-homoserine; 4-Methylthio-2-oxobutanoic acid; Trithionate; Tetrathionate; S-Methyl-L-methionine; 2-(Methylthio)ethanesulfonate; S,S-Dimethyl-beta-propiothetin; 3-(Methylthio)propanoate; Dimethyl sulfone; Dimethyl sulfoxide; Methanesulfonic acid; Alkanesulfonate; S-Sulfanylglutathione; Polysulfide; 3-(Methylthio)propanoyl-CoA; 3-(Methylthio)acryloyl-CoA; (2R)-2-Hydroxy-4-(methylsulfanyl)butanoate; (2R)-4-(Dimethylsulfaniumyl)-2-hydroxybutanoate; Protein-trisulfide; 3-Aminopropyl(dimethyl)sulfanium; 3-Dimethylsulfoniopropionaldehyde

[Modules complete in this genome]
  Cysteine biosynthesis, serine => cysteine (M00021)
  Assimilatory sulfate reduction, sulfate => H2S (M00176)

[Related pathways]
  Glycine, serine and threonine metabolism; Cysteine and methionine metabolism; Propanoate metabolism; Methane metabolism; Other carbon fixation pathways
